DNA damage response > base excision repair (BER) > DNA phosphatase (ZDP)
Setaria italica, MapMan bin assignment (PLAZA 5.0)

Identifier: 14.5.6
Parent bin: DNA damage response > base excision repair (BER)

Genes assigned to this bin (1):
- Seita.5G310000
